Nucleotide Excision Repair

Organism: Schizosaccharomyces pombe
Source: Reactome R-SPO-5696398; GO: nucleotide-excision repair (GO:0006289)

Inferred computationally, by protein orthology, from the curated human pathway; names of forms and residue numbers follow that pathway's proteins.

PMID: 10583946, 11900249, 19023283, 24954209, 14599765, 23906714

Part of: DNA Repair
Sub-pathways:
- Global Genome Nucleotide Excision Repair (GG-NER)
- Transcription-Coupled Nucleotide Excision Repair (TC-NER)

Genes (sub-pathways included) (64): SPAC1687.14c, bye1, cdc1, cdc17, cdc27, cdm1, ckn1, crk1, cwf11, cwf12, cwf3, ddb1, dpb2, dpb3, dpb4, hus5, mcs2, mug40, pcn1, pcu4, pli1, pmh1, pmt3, pol2, pol3, prp19, ptr8, rad13, rad15, rad16, rad60, rbx1, rfc1, rfc2, rfc3, rfc4, rfc5, rhp14, rhp23, rhp26, rhp41, rpb1, rpb10, rpb11, rpb2, rpb3, rpb4, rpb5, rpb6, rpb7, rpb8, rpb9, rpc10, ssb2, ssb3, ssl1, swi10, tfb1, tfb2, tfb4, tfb5, tfs1, ubp5, wis2